MapMan bin: External stimuli response > damage > Pep-elicitor peptide receptor kinase (PEPR)
Species: Arabidopsis thaliana
Database: MapMan bin assignment (MapMan store resource 532)
Identifier: 26.8.2
Parent bin: External stimuli response > damage

Genes assigned to this bin (2):
- PEPR1 (PEP1 receptor 1)
- PEPR2 (PEP1 receptor 2)
